DUMP biosynthesis in Prevotella corporis

Class: Pyrimidine metabolism. Proteins placed by automatic annotation (unreviewed entries).

Sub-pathway: dUMP from dCTP (dUTP route)
Step 2 of 2: dUTP diphosphatase (EC 3.6.1.23). Genes: dut (HMPREF3226_01751, A0A133Q2P7)
  dUTP + H2O = dUMP + diphosphate + H(+) [RHEA:10248]
